Lipoprotein biosynthesis (signal peptide cleavage) in Pseudonocardia petroleophila

Class: Protein modification. Proteins placed by automatic annotation (unreviewed entries).

Other members. Genes: lspA (H6H00_27395, A0A7G7MG72), lspA (H6H00_28415, A0A7G7MGQ5), lspA (H6H00_28735, A0A7G7MGV3)
